XMP biosynthesis via de novo pathway in Botryobasidium botryosum FD-172 SS1

Class: Purine metabolism. Proteins placed by automatic annotation (unreviewed entries).

Sub-pathway: XMP from IMP
Step 1 of 1: IMP dehydrogenase (EC 1.1.1.205). Genes: BOTBODRAFT_49987 (A0A067NB73)
  IMP + NAD(+) + H2O = XMP + NADH + H(+) [RHEA:11708]
